Glutathione metabolism in Pseudoalteromonas arctica MelAa3
Subsystem of AGORA2 Pseudoalteromonas arctica MelAa3, a genome-scale metabolic model of Pseudoalteromonas arctica MelAa3, version 2.01. It holds 8 reactions and 16 genes.
Reactions are grouped by the subsystem they have in other AGORA2 strains.

1. (5-Glutamyl)-peptide:amino-acid 5-glutamyltransferase (5GLUP5T1), EC 2.3.2.2
   L-3-Cyanoalanine + L-glutamate + H+ <=> gamma-Glutamyl-beta-cyanoalanine + H2O  (cytoplasm)
   Genes: CXF75_RS00960 or CXF75_RS16500 or CXF75_RS10430

2. (5-Glutamyl)-peptide:amino-acid 5-glutamyltransferase (5GLUP5T2), EC 2.3.2.2
   L-3-Cyanoalanine + L-glutamate + 2 H+ => gamma-Glutamyl-3-aminopropiononitrile + CO2 + H2O  (cytoplasm)
   Genes: CXF75_RS00960 or CXF75_RS16500 or CXF75_RS10430

3. Alanyl Aminopeptidase (Cys-Gly) (AMPTASECG), EC 3.4.11.1, 3.4.11.2, 3.4.11.23, 3.4.13.-, 3.4.13.18
   L-cysteinylglycine + H2O => L-cysteine + Glycine  (cytoplasm)
   Genes: CXF75_RS14305 or CXF75_RS14565 or CXF75_RS15195 or CXF75_RS12160 or CXF75_RS01565 or CXF75_RS15645 or CXF75_RS18585 or CXF75_RS07280 or CXF75_RS15645

4. Gamma-Glutamylcysteine Synthetase (GLUCYS), EC 6.3.2.2
   ATP + L-cysteine + L-glutamate => ADP + gamma-L-Glutamyl-L-cysteine + H+ + phosphate  (cytoplasm)
   Genes: CXF75_RS16335

5. Glutathione Synthetase (GTHS), EC 6.3.2.3
   ATP + gamma-L-Glutamyl-L-cysteine + Glycine => ADP + Reduced glutathione + H+ + phosphate  (cytoplasm)
   Genes: CXF75_RS19115

6. Glutathione Peroxidase (GTHP), EC 1.11.1.9
   2 Reduced glutathione + Hydrogen peroxide => Oxidized glutathione + 2 H2O  (cytoplasm)
   Genes: CXF75_RS12135 or CXF75_RS07965

7. glutathione disulfide reductase (GTHRD), EC 1.8.1.7
   2 Reduced glutathione + NADP+ <=> Oxidized glutathione + H+ + NADPH  (cytoplasm)
   Genes: CXF75_RS14725

8. Gamma-glutamyltransferase (GGTA), EC 2.3.2.2
   L-cysteinylglycine + L-glutamate => Reduced glutathione + H2O  (cytoplasm)
   Genes: CXF75_RS00960 or CXF75_RS16500 or CXF75_RS10430